Organism: Sorghum bicolor
Source: SorghumBicolorCyc table of 20230103 (computationally predicted pathway/genome database)

Steps:
1. a 2,3,4-saturated fatty acyl-[acp] + a malonyl-[acp] + H+ => a 3-oxoacyl-[acyl-carrier protein] + CO2 + a soluble [acyl-carrier protein] (EC 2.3.1.179, 2.3.1.41)
   no enzyme is linked to this step in the database
2. a 3-oxoacyl-[acyl-carrier protein] + NADPH + H+ => a (3R)-3-hydroxyacyl-[acyl-carrier protein] + NADP+ (EC 1.1.1.100)
   enzyme: 3-oxoacyl-[ACP] reductase, encoded by Sobic.008G087300, Sobic.004G178100, Sobic.004G152800, Sobic.007G209800, Sobic.006G043700
3. a (3R)-3-hydroxyacyl-[acyl-carrier protein] => a trans-2-enoyl-[acyl-carrier protein] + H2O (EC 4.2.1.59)
   enzyme: 3-hydroxyacyl-[acp] dehydratase, encoded by Sobic.009G150900, Sobic.007G079600
4. a trans-2-enoyl-[acyl-carrier protein] + NADH + H+ => a 2,3,4-saturated fatty acyl-[acp] + NAD+ (EC 1.3.1.9)
   enzyme: 2,3,4-saturated fatty acyl-[acp]:NAD+ oxidoreductase, encoded by Sobic.007G112100, Sobic.007G225300, Sobic.007G225200, Sobic.002G151000
5. NADPH + a trans-2-enoyl-[acyl-carrier protein] + H+ => a 2,3,4-saturated fatty acyl-[acp] + NADP+ (EC 1.3.1.10, 1.3.1.104, 1.3.1.39)
   enzyme: 2,3,4-saturated fatty acyl-[acp] dehydrogenase, encoded by Sobic.007G225300, Sobic.007G077400
   follows step 3

Genes (12): Sobic.008G087300, Sobic.004G178100, Sobic.004G152800, Sobic.007G209800, Sobic.006G043700, Sobic.009G150900, Sobic.007G079600, Sobic.007G112100, Sobic.007G225300, Sobic.007G225200, Sobic.002G151000, Sobic.007G077400

The pathway described above is: fatty acid elongation -- saturated

Identifier: FASYN-ELONG-PWY
Pathway class: Fatty Acid Biosynthesis
Linked pathways: an acetoacetyl-[acp] -> fatty acid biosynthesis initiation I
Evidence in the reference record: experimental

Summary (from the reference record of this pathway):
The existence of this pathway in Arabidopsis is supported by literature evidence. The computational assignments of enzymes and genes to the pathway remain to be validated. Condensing enzymes, KAS I and KAS II are responsible for the elongation steps from C4 to C16, and from C16 to C18, respectively.
